Organism: Aegilops tauschii
Source: MapMan bin assignment (PLAZA 5.0)

Genes assigned to this bin (1):
- AET6Gv20724500

MapMan bin: Amino acid metabolism > biosynthesis > aspartate family > aspartate-derived amino acids > isoleucine > acetolactate synthase complex > catalytic subunit
Identifier: 4.1.2.2.8.3.1
Parent bin: Amino acid metabolism > biosynthesis > aspartate family > aspartate-derived amino acids > isoleucine > acetolactate synthase complex
